Organism: Mycolicibacterium psychrotolerans. Proteins placed by automatic annotation (unreviewed entries).

Sub-pathway: iminoaspartate from L-aspartate (oxidase route)
Step 1 of 1: L-aspartate oxidase (EC 1.4.3.16). Genes: nadB (MPSYJ_38930, A0A7I7MEX7)
  L-aspartate + O2 = iminosuccinate + H2O2 [RHEA:25876]

Sub-pathway: nicotinate D-ribonucleotide from nicotinate
Step 1 of 1: nicotinate phosphoribosyltransferase (EC 6.3.4.21). Genes: pncB (MPSYJ_25240, A0A7I7MC37)
  5-phospho-alpha-D-ribose 1-diphosphate + nicotinate + ATP + H2O = nicotinate beta-D-ribonucleotide + ADP + phosphate + diphosphate [RHEA:36163]

Sub-pathway: nicotinate D-ribonucleotide from quinolinate
Step 1 of 1: nicotinate-nucleotide diphosphorylase (carboxylating) (EC 2.4.2.19). Genes: nadC (MPSYJ_38920, A0A7I7MDM4)
  nicotinate beta-D-ribonucleotide + CO2 + diphosphate = quinolinate + 5-phospho-alpha-D-ribose 1-diphosphate + 2 H(+) [RHEA:12733]

Sub-pathway: deamido-NAD(+) from nicotinate D-ribonucleotide
Step 1 of 1: nicotinate-nucleotide adenylyltransferase (EC 2.7.7.18). Genes: nadD (MPSYJ_28560, A0A7I7MB24)
  nicotinate beta-D-ribonucleotide + ATP + H(+) = deamido-NAD(+) + diphosphate [RHEA:22860]

Sub-pathway: NAD(+) from deamido-NAD(+) (L-Gln route)
Step 1 of 1: NAD(+) synthase (glutamine-hydrolyzing) (EC 6.3.5.1). Genes: nadE (MPSYJ_28440, A0A7I7MCZ1)
  deamido-NAD(+) + L-glutamine + ATP + H2O = L-glutamate + AMP + diphosphate + NAD(+) + H(+) [RHEA:24384]

Not placed at a step:
Other members. Genes: nadA (MPSYJ_38940, A0A7I7MFV9)

Pathway: NAD(+) biosynthesis (cofactor biosynthesis) in Mycolicibacterium psychrotolerans.
